S-adenosyl-L-methionine biosynthesis in Bifidobacterium scardovii

Class: Amino-acid biosynthesis. Proteins placed by automatic annotation (unreviewed entries).

Sub-pathway: S-adenosyl-L-methionine from L-methionine
Step 1 of 1: methionine adenosyltransferase (EC 2.5.1.6). Genes: metK (BSCA_1363, A0A087DIP9)
  L-methionine + ATP + H2O = S-adenosyl-L-methionine + phosphate + diphosphate [RHEA:21080]
